Target: Ccar2
Organism: Mus musculus (translated from human by orthology)
Identifier: Q8VDP4
Protein name: Cell cycle and apoptosis regulator protein 2

Regulation collected from pathway and interaction resources:
- Atm (Serine-protein kinase ATM) activates Ccar2 [REACH, Reactome, SIGNOR, SPIKE, Sparser, iPTMnet; PMID 22735644, 24567900, 26158765, 26194823, 27503537, 32034146, 17525332]
- Atr activates Ccar2 [PhosphoSite, Reactome, SIGNOR, SPIKE, Sparser, iPTMnet, phosphoELM; PMID 24126058, 26657080, 22735644, 24567900, 26158765, 18077418]
- Ikbkb acts on Ccar2 [HPRD, NetPath, PhosphoPoint, SPIKE; PMID 14743216, 17145710]
- Map3k3 (Mitogen-activated protein kinase kinase kinase 3) acts on Ccar2 [PhosphoPoint, SPIKE; PMID 14743216, 17145710]
- Csnk2a1 (Casein kinase II subunit alpha) activates Ccar2 [SIGNOR, iPTMnet; PMID 24962073]
- Csnk2a2 (Casein kinase II subunit alpha') activates Ccar2 [SIGNOR, iPTMnet; PMID 24962073]
- Signalling regulators without a cited paper, each inhibits Ccar2: Mcc [KEGG]
- Hif1a (Hypoxia-inducible factor 1-alpha) regulates transcription of Ccar2 [HTRIdb; PMID 19828020]
- Sirt1 (NAD-dependent protein deacetylase sirtuin-1) represses transcription of Ccar2 [TRRUST; PMID 23892437]
- Binding partners, no direction known: Hspa8 [HINT, Lit-BM-17; PMID 33961781, 22365833, 26186194]; Myc [HINT, IntAct, Lit-BM-17, SPIKE; PMID 17314511, 17353931, 22190494]; Smpdl3a [HPRD, SPIKE; PMID 12442002, 16189514]; Tradd [HINT, SPIKE; PMID 14743216, 30561431, 17145710]; Znf335 [IntAct, Lit-BM-17; PMID 19131338]